# Tyrosine metabolism - Desulfosarcina alkanivorans
KEGG pathway dalk00350
Organism: Desulfosarcina alkanivorans (Prokaryotes > Bacteria > Thermodesulfobacteriota > Desulfosarcina)
The steps and any description are KEGG's general ones. This genome's genes are matched to them by orthology.
Only part of this genome's gene assignments is listed here.
Class: Metabolism > Amino acid metabolism

[Reactions]
L-Tyrosine <=> 3-(4-Hydroxyphenyl)pyruvate. L-Tyrosine + 2-Oxoglutarate <=> 3-(4-Hydroxyphenyl)pyruvate + L-Glutamate (R00734, EC 2.6.1.1, 2.6.1.9). Catalysed by aspartate aminotransferase: aspB (DSCA_35230); histidinol-phosphate aminotransferase: hisC2 (DSCA_04890); aspartate aminotransferase: DSCA_43850.
Tyramine => 4-Hydroxyphenylacetaldehyde. Tyramine + H2O + Oxygen <=> 4-Hydroxyphenylacetaldehyde + Ammonia + Hydrogen peroxide (R02382, EC 1.4.3.4). Catalysed by monoamine oxidase: DSCA_22140.
3-(4-Hydroxyphenyl)pyruvate <=> 2-Hydroxy-3-(4-hydroxyphenyl)propenoate (R03342, EC 5.3.2.1). Catalysed by phenylpyruvate tautomerase: DSCA_43460.
Succinate semialdehyde => Succinate. Succinate semialdehyde + NAD+ + H2O <=> Succinate + NADH + H+ (R00713, EC 1.2.1.16). Catalysed by succinate-semialdehyde dehydrogenase / glutarate-semialdehyde dehydrogenase: gabD (DSCA_39940).
Succinate semialdehyde => Succinate. Succinate semialdehyde + NADP+ + H2O <=> Succinate + NADPH + H+ (R00714, EC 1.2.1.16, 1.2.1.79). Catalysed by succinate-semialdehyde dehydrogenase / glutarate-semialdehyde dehydrogenase: gabD.
Dopamine => 3,4-Dihydroxyphenylacetaldehyde. Dopamine + H2O + Oxygen <=> 3,4-Dihydroxyphenylacetaldehyde + Ammonia + Hydrogen peroxide (R04300, EC 1.4.3.4). Catalysed by monoamine oxidase: DSCA_22140.
3-Methoxytyramine => 3-Methoxy-4-hydroxyphenylacetaldehyde. 3-Methoxytyramine + H2O + Oxygen <=> 3-Methoxy-4-hydroxyphenylacetaldehyde + Hydrogen peroxide + Ammonia (R04890, EC 1.4.3.4). Catalysed by monoamine oxidase: DSCA_22140.
L-Noradrenaline => 3,4-Dihydroxymandelaldehyde. L-Noradrenaline + H2O + Oxygen <=> 3,4-Dihydroxymandelaldehyde + Ammonia + Hydrogen peroxide (R02532, EC 1.4.3.4). Catalysed by monoamine oxidase: DSCA_22140.
L-Normetanephrine => 3-Methoxy-4-hydroxyphenylglycolaldehyde. L-Normetanephrine + H2O + Oxygen <=> 3-Methoxy-4-hydroxyphenylglycolaldehyde + Ammonia + Hydrogen peroxide (R04893, EC 1.4.3.4). Catalysed by monoamine oxidase: DSCA_22140.
L-Adrenaline => 3,4-Dihydroxymandelaldehyde. L-Adrenaline + H2O + Oxygen <=> 3,4-Dihydroxymandelaldehyde + Methylamine + Hydrogen peroxide (R02919, EC 1.4.3.4). Catalysed by monoamine oxidase: DSCA_22140.
L-Metanephrine => 3-Methoxy-4-hydroxyphenylglycolaldehyde. L-Metanephrine + H2O + Oxygen <=> 3-Methoxy-4-hydroxyphenylglycolaldehyde + Hydrogen peroxide + Methylamine (R04894, EC 1.4.3.4). Catalysed by monoamine oxidase: DSCA_22140.
3,4-Dihydroxyphenylethyleneglycol <=> 3,4-Dihydroxymandelaldehyde. 3,4-Dihydroxyphenylethyleneglycol + NAD+ <=> 3,4-Dihydroxymandelaldehyde + NADH + H+ (R04880, EC 1.1.1.1). Catalysed by alcohol dehydrogenase: DSCA_07680, dhaT (DSCA_07690); alcohol dehydrogenase, propanol-preferring: DSCA_31830.
